AA44G00013 targets
Aethionema arabicum, PlantRegMap

Method: promoter motif matches that lie in conserved elements or pass the FunTFBS conservation filter

Targets with a functional binding site (FunTFBS) (532):
AA100G00006 AA100G00008 AA101G00004 AA1029G00003 AA102G00049 AA102G00099 AA102G00178 AA102G00183 AA102G00202 AA102G00214 AA102G00220 AA102G00221 AA102G00274 AA102G00276 AA102G00294 AA102G00333 AA1035G00001 AA105G00038 AA106G00006 AA109G00019 AA10G00119 AA10G00136 AA10G00153 AA10G00165 AA10G00171
AA10G00208 AA10G00285 AA10G00292 AA10G00321 AA10G00337 AA10G00352 AA10G00372 AA10G00436 AA10G00473 AA114G00009 AA119G00011 AA119G00014 AA11G00004 AA11G00030 AA11G00042 AA11G00146 AA123G00005 AA123G00016 AA123G00061 AA12G00001 AA12G00058 AA12G00128 AA12G00162 AA12G00163 AA131G00008
AA132G00007 AA136G00002 AA13G00059 AA13G00091 AA147G00001 AA14G00010 AA14G00037 AA155G00006 AA15G00099 AA15G00100 AA15G00139 AA15G00147 AA15G00239 AA15G00240 AA15G00241 AA15G00242 AA15G00243 AA15G00244 AA15G00245 AA15G00246 AA15G00247 AA15G00293 AA15G00324 AA166G00013 AA168G00037
AA16G00094 AA16G00110 AA179G00003 AA17G00026 AA17G00027 AA184G00004 AA18G00049 AA18G00051 AA18G00058 AA18G00077 AA18G00078 AA18G00161 AA18G00195 AA18G00199 AA198G00003 AA198G00004 AA198G00022 AA19G00004 AA19G00033 AA19G00055 AA19G00068 AA19G00116 AA19G00122 AA19G00130 AA19G00147
AA19G00184 AA19G00203 AA19G00239 AA19G00292 AA19G00307 AA19G00317 AA19G00371 AA19G00467 AA1G00067 AA1G00136 AA1G00143 AA1G00148 AA205G00006 AA209G00005 AA20G00066 AA20G00099 AA20G00129 AA21G00028 AA21G00029 AA21G00032 AA21G00100 AA21G00163 AA21G00225 AA21G00297 AA21G00351
AA21G00421 AA21G00454 AA21G00459 AA21G00562 AA21G00570 AA228G00010 AA22G00112 AA22G00113 AA23G00082 AA24G00023 AA25G00040 AA25G00055 AA25G00086 AA25G00146 AA25G00147 AA25G00159 AA268G00004 AA26G00032 AA26G00099 AA26G00115 AA26G00122 AA26G00139 AA26G00172 AA26G00173 AA26G00213
AA26G00227 AA26G00337 AA26G00394 AA26G00426 AA26G00503 AA26G00527 AA26G00535 AA26G00560 AA26G00562 AA26G00571 AA26G00584 AA26G00586 AA26G00604 AA26G00605 AA26G00664 AA26G00771 AA26G00785 AA26G00786 AA273G00001 AA276G00003 AA27G00020 AA284G00005 AA28G00015 AA295G00001 AA29G00099
AA29G00100 AA29G00114 AA29G00156 AA29G00170 AA29G00204 AA29G00210 AA29G00216 AA29G00220 AA29G00227 AA29G00236 AA29G00245 AA29G00270 AA29G00313 AA2G00035 AA2G00066 AA2G00150 AA2G00194 AA305G00005 AA30G00127 AA30G00175 AA30G00187 AA30G00224 AA30G00278 AA30G00285 AA30G00291
AA30G00309 AA30G00310 AA314G00003 AA31G00112 AA31G00130 AA31G00135 AA31G00163 AA31G00165 AA31G00215 AA31G00216 AA31G00231 AA31G00239 AA31G00254 AA31G00311 AA31G00338 AA31G00346 AA31G00421 AA31G00422 AA31G00429 AA31G00448 AA31G00462 AA31G00463 AA31G00551 AA31G00558 AA31G00608
AA31G00615 AA31G00645 AA31G00694 AA31G00698 AA31G00755 AA31G00781 AA31G00789 AA31G00794 AA31G00796 AA31G00816 AA31G00856 AA31G00870 AA321G00003 AA326G00002 AA32G00187 AA32G00201 AA32G00221 AA32G00238 AA32G00326 AA32G00358 AA32G00390 AA32G00408 AA32G00512 AA32G00519 AA32G00541
AA32G00594 AA32G00650 AA32G00846 AA32G00870 AA32G00935 AA32G00936 AA32G00978 AA32G01015 AA32G01021 AA32G01070 AA32G01077 AA32G01147 AA32G01185 AA32G01234 AA33G00053 AA33G00058 AA33G00076 AA33G00104 AA33G00131 AA33G00136 AA33G00137 AA33G00142 AA33G00247 AA33G00267 AA33G00324
AA347G00004 AA35G00013 AA35G00015 AA35G00045 AA35G00070 AA35G00071 AA36G00008 AA370G00002 AA37G00036 AA37G00051 AA37G00103 AA37G00105 AA37G00171 AA38G00075 AA39G00032 AA39G00042 AA39G00072 AA39G00087 AA39G00097 AA39G00102 AA39G00158 AA39G00347 AA39G00379 AA39G00420 AA39G00445
AA39G00548 AA39G00617 AA39G00658 AA39G00668 AA39G00701 AA39G00816 AA3G00011 AA3G00017 AA3G00085 AA3G00107 AA3G00202 AA3G00237 AA3G00317 AA40G00053 AA40G00117 AA40G00126 AA40G00262 AA40G00273 AA40G00274 AA40G00292 AA40G00468 AA40G00475 AA40G00482 AA40G00486 AA40G00491
AA40G00501 AA40G00586 AA40G00597 AA40G00659 AA41G00003 AA41G00020 AA41G00051 AA43G00102 AA44G00007 AA44G00072 AA44G00200 AA44G00201 AA44G00211 AA44G00231 AA44G00302 AA44G00377 AA44G00408 AA44G00477 AA44G00552 AA44G00566 AA44G00589 AA44G00646 AA45G00033 AA46G00047 AA46G00056
AA46G00189 AA46G00207 AA46G00219 AA47G00031 AA4G00066 AA4G00077 AA4G00078 AA4G00169 AA4G00197 AA4G00241 AA4G00280 AA4G00296 AA4G00311 AA4G00315 AA4G00319 AA52G00006 AA52G00007 AA52G00010 AA52G00058 AA53G00001 AA53G00005 AA53G00043 AA53G00223 AA53G00264 AA53G00265
AA53G00290 AA53G00317 AA53G00347 AA53G00405 AA53G00417 AA53G00418 AA53G00463 AA53G00560 AA53G00584 AA53G00605 AA53G00630 AA53G00773 AA53G00774 AA53G00811 AA53G00847 AA53G00855 AA53G00871 AA53G00874 AA53G00876 AA53G00877 AA53G01062 AA53G01323 AA53G01327 AA53G01341 AA53G01373
AA53G01433 AA54G00063 AA54G00100 AA54G00190 AA54G00221 AA54G00342 AA54G00355 AA55G00009 AA55G00047 AA56G00037 AA57G00130 AA57G00243 AA57G00244 AA57G00298 AA57G00306 AA57G00323 AA57G00349 AA57G00432 AA5G00041 AA5G00053 AA5G00058 AA5G00114 AA5G00125 AA5G00143 AA5G00168
AA5G00183 AA5G00184 AA5G00192 AA5G00238 AA5G00239 AA5G00240 AA5G00289 AA60G00014 AA60G00022 AA60G00023 AA60G00055 AA60G00082 AA60G00175 AA60G00185 AA60G00193 AA60G00198 AA60G00208 AA60G00239 AA60G00248 AA61G00108 AA61G00158 AA61G00229 AA61G00286 AA61G00289 AA61G00386
AA61G00407 AA61G00429 AA61G00498 AA61G00597 AA61G00668 AA61G00689 AA63G00029 AA63G00033 AA64G00008 AA65G00019 AA65G00142 AA65G00152 AA65G00159 AA65G00253 AA65G00282 AA65G00295 AA65G00313 AA65G00371 AA67G00007 AA68G00025 AA68G00048 AA6G00094 AA6G00095 AA6G00141 AA6G00181
AA6G00233 AA6G00255 AA6G00270 AA6G00321 AA6G00332 AA74G00002 AA74G00009 AA74G00031 AA7G00005 AA7G00014 AA7G00043 AA7G00060 AA7G00079 AA7G00115 AA7G00144 AA80G00004 AA81G00016 AA83G00008 AA85G00012 AA87G00051 AA87G00192 AA87G00226 AA87G00229 AA87G00341 AA87G00374
AA89G00007 AA89G00051 AA8G00008 AA8G00052 AA8G00064 AA8G00090 AA8G00192 AA8G00257 AA8G00266 AA8G00308 AA90G00044 AA92G00002 AA92G00007 AA93G00155 AA93G00210 AA93G00211 AA93G00231 AA93G00250 AA93G00280 AA946G00002 AA96G00010 AA96G00120 AA96G00154 AA97G00034 AA9G00010
AA9G00014 AA9G00064 AA9G00095 AA9G00105 AA9G00106 AA9G00194 AA9G00195

Targets with a motif in a conserved element (1422):
AA3G00159, AA19G00229, AA32G00076, AA26G00595, AA18G00030, AA54G00246, AA26G00509, AA81G00064, AA26G00805, AA53G00695, AA46G00193, AA58G00014, AA21G00465, AA44G00668, AA32G00097, AA16G00084, AA4G00316, AA31G00233, AA14G00018, AA31G00831, AA6G00060, AA32G01166, AA65G00023, AA123G00033, AA40G00476,
AA320G00006, AA33G00195, AA32G00451, AA89G00004, AA39G00481, AA4G00257, AA7G00065, AA29G00017, AA53G01308, AA32G00818, AA131G00015, AA93G00120, AA37G00047, AA29G00086, AA21G00369, AA31G00846, AA5G00021, AA89G00005, AA32G00820, AA9G00154, AA60G00253, AA44G00025, AA10G00470, AA2G00086, AA102G00121,
AA44G00362, AA131G00050, AA4G00038, AA10G00155, AA61G00066, AA10G00368, AA18G00144, AA87G00095, AA44G00263, AA65G00362, AA60G00165, AA32G00822, AA31G00309, AA4G00245, AA10G00167, AA53G00858, AA37G00098, AA8G00321, AA19G00077, AA53G00737, AA93G00027, AA21G00476, AA529G00004, AA54G00178, AA56G00004,
AA311G00006, AA26G00651, AA63G00003, AA32G00379, AA1041G00002, AA96G00059, AA53G00705, AA37G00178, AA44G00010, AA25G00061, AA61G00034, AA39G00178, AA46G00216, AA12G00076, AA40G00433, AA44G00553, AA184G00003, AA32G01086, AA32G00526, AA39G00174, AA228G00020, AA49G00010, AA2G00078, AA31G00823, AA40G00298,
AA6G00339, AA53G00618, AA53G00329, AA253G00004, AA3G00163, AA14G00021, AA27G00207, AA39G00100, AA61G00454, AA60G00209, AA102G00088, AA123G00030, AA12G00085, AA40G00044, AA4G00307, AA32G00617, AA21G00533, AA44G00350, AA57G00202, AA32G00550, AA93G00124, AA40G00434, AA151G00009, AA5G00156, AA32G00854,
AA31G00431, AA5G00051, AA57G00248, AA61G00669, AA32G00817, AA8G00229, AA54G00121, AA53G00038, AA93G00165, AA44G00180, AA26G00159, AA96G00131, AA53G00828, AA32G00047, AA26G00821, AA53G00657, AA46G00213, AA30G00123, AA43G00090, AA53G01288, AA44G00337, AA40G00129, AA26G00472, AA30G00293, AA39G00341,
AA44G00276, AA1G00079, AA79G00048, AA53G00651, AA97G00025, AA11G00098, AA93G00278, AA61G00578, AA188G00004, AA30G00337, AA123G00100, AA124G00017, AA10G00018, AA31G00730, AA1638G00001, AA89G00059, AA40G00165, AA32G00750, AA19G00293, AA44G00137, AA40G00054, AA119G00016, AA60G00155, AA26G00161, AA8G00177,
AA21G00390, AA87G00258, AA4G00161, AA10G00402, AA57G00284, AA89G00032, AA54G00417, AA53G00470, AA734G00001, AA44G00447, AA32G00860, AA69G00027, AA53G00694, AA2G00016, AA1036G00004, AA31G00627, AA26G00258, AA102G00071, AA53G00739, AA26G00587, AA16G00030, AA29G00064, AA32G00072, AA10G00182, AA93G00123,
AA32G00833, AA31G00027, AA40G00438, AA10G00188, AA32G00816, AA53G01335, AA4G00156, AA54G00106, AA53G01336, AA10G00088, AA10G00071, AA31G00281, AA53G00825, AA3G00259, AA102G00056, AA26G00413, AA33G00123, AA32G00383, AA217G00003, AA30G00330, AA39G00295, AA32G00965, AA2G00215, AA56G00066, AA1G00043,
AA53G01029, AA44G00575, AA54G00422, AA8G00086, AA44G00434, AA2G00218, AA18G00214, AA44G00275, AA7G00020, AA26G00430, AA60G00202, AA26G00349, AA128G00009, AA8G00021, AA40G00216, AA87G00069, AA61G00439, AA19G00159, AA32G00062, AA53G01403, AA10G00232, AA31G00581, AA32G00291, AA10G00055, AA18G00160,
AA131G00062, AA128G00001, AA299G00003, AA44G00547, AA20G00022, AA60G00050, AA30G00276, AA40G00547, AA4G00118, AA32G00808, AA44G00451, AA61G00670, AA75G00002, AA87G00312, AA4G00181, AA474G00003, AA21G00290, AA19G00439, AA32G00823, AA93G00150, AA13G00132, AA65G00329, AA53G00656, AA5G00049, AA25G00092,
AA87G00134, AA53G00357, AA32G00579, AA7G00138, AA12G00173, AA60G00203, AA37G00154, AA53G00686, AA61G00635, AA32G00806, AA10G00025, AA26G00585, AA46G00016, AA8G00289, AA31G00039, AA4G00166, AA8G00137, AA39G00719, AA26G00378, AA39G00624, AA53G00007, AA53G01231, AA399G00002, AA39G00329, AA60G00148,
AA44G00538, AA10G00342, AA34G00038, AA89G00002, AA29G00132, AA57G00434, AA40G00240, AA53G00728, AA10G00298, AA8G00310, AA37G00179, AA53G00363, AA53G01060, AA32G00821, AA12G00063, AA30G00237, AA32G00069, AA25G00110, AA6G00059, AA61G00213, AA65G00193, AA25G00128, AA11G00021, AA2G00027, AA44G00608,
AA61G00533, AA21G00154, AA2G00187, AA25G00099, AA61G00067, AA19G00347, AA28G00002, AA1G00125, AA53G01330, AA31G00191, AA13G00129, AA57G00129, AA43G00087, AA1G00110, AA26G00449, AA78G00007, AA26G00059, AA37G00182, AA75G00048, AA23G00034, AA53G00729, AA5G00228, AA39G00046, AA131G00066, AA44G00732,
AA10G00477, AA136G00010, AA39G00787, AA21G00146, AA5G00124, AA93G00145, AA60G00177, AA90G00020, AA71G00015, AA41G00049, AA7G00021, AA3G00105, AA55G00067, AA40G00271, AA29G00258, AA586G00002, AA54G00171, AA40G00189, AA10G00084, AA41G00014, AA26G00656, AA32G00248, AA46G00058, AA176G00005, AA1G00085,
AA26G00028, AA26G00612, AA96G00087, AA44G00162, AA10G00456, AA3G00285, AA15G00173, AA40G00166, AA14G00103, AA61G00582, AA53G01038, AA32G00835, AA61G00078, AA31G00282, AA33G00249, AA3165G00003, AA27G00050, AA8G00020, AA32G00288, AA39G00713, AA32G00570, AA54G00256, AA78G00048, AA39G00195, AA81G00031,
AA123G00031, AA296G00003, AA53G01173, AA37G00145, AA60G00196, AA33G00280, AA93G00122, AA27G00030, AA96G00080, AA102G00223, AA26G00292, AA61G00227, AA53G00208, AA44G00057, AA53G01386, AA21G00239, AA102G00119, AA60G00254, AA39G00253, AA4G00256, AA32G00949, AA123G00032, AA60G00287, AA32G00813, AA31G00107,
AA118G00074, AA87G00094, AA3G00282, AA57G00356, AA96G00153, AA60G00183, AA39G00124, AA32G00959, AA53G00450, AA93G00149, AA60G00194, AA32G00622, AA31G00603, AA10G00014, AA31G00659, AA20G00033, AA40G00627, AA4G00266, AA39G00177, AA31G00770, AA33G00066, AA32G00574, AA32G00299, AA19G00164, AA39G00159,
AA31G00071, AA18G00076, AA26G00065, AA1G00158, AA32G00951, AA168G00004, AA89G00016, AA29G00106, AA54G00224, AA8G00011, AA32G00723, AA2G00047, AA76G00005, AA15G00283, AA26G00583, AA65G00127, AA19G00174, AA30G00129, AA24G00028, AA37G00124, AA32G00029, AA40G00255, AA26G00165, AA31G00106, AA26G00789,
AA38G00036, AA26G00744, AA40G00254, AA81G00018, AA103G00010, AA19G00325, AA19G00313, AA87G00393, AA93G00192, AA33G00013, AA9G00063, AA53G01404, AA40G00668, AA8G00005, AA4G00136, AA65G00165, AA10G00469, AA19G00343, AA3G00179, AA32G00485, AA4G00048, AA10G00020, AA44G00628, AA53G00429, AA15G00323,
AA53G00807, AA54G00303, AA19G00459, AA53G00503, AA10G00157, AA81G00060, AA29G00102, AA40G00422, AA27G00006, AA27G00028, AA8G00317, AA53G01379, AA49G00048, AA44G00299, AA21G00490, AA107G00003, AA53G00863, AA509G00002, AA65G00108, AA10G00231, AA53G01099, AA29G00006, AA61G00572, AA169G00006, AA26G00166,
AA3G00016, AA21G00007, AA8G00093, AA74G00007, AA30G00099, AA11G00044, AA32G00099, AA30G00307, AA20G00013, AA54G00239, AA111G00002, AA53G00312, AA50G00030, AA39G00573, AA26G00438, AA39G00695, AA32G00414, AA39G00184, AA14G00032, AA53G01175, AA1332G00001, AA46G00098, AA111G00006, AA40G00251, AA52G00050,
AA31G00864, AA21G00354, AA53G00451, AA32G00668, AA19G00415, AA32G01017, AA53G00704, AA53G01030, AA96G00065, AA65G00091, AA30G00072, AA65G00202, AA44G00363, AA31G00554, AA25G00060, AA93G00235, AA32G00071, AA44G00634, AA96G00075, AA29G00281, AA44G00136, AA46G00206, AA9G00181, AA61G00609, AA26G00780,
AA31G00183, AA15G00299, AA61G00534, AA32G00305, AA53G00023, AA46G00051, AA53G01106, AA3G00039, AA30G00142, AA44G00637, AA74G00013, AA24G00026, AA40G00414, AA21G00211, AA53G01209, AA102G00105, AA3G00234, AA4G00158, AA40G00289, AA8G00258, AA32G00400, AA93G00099, AA26G00675, AA4G00024, AA12G00075,
AA44G00435, AA19G00227, AA65G00277, AA53G01178, AA38G00096, AA61G00507, AA12G00012, AA20G00134, AA8G00259, AA32G00534, AA26G00537, AA35G00066, AA26G00633, AA93G00230, AA5G00165, AA102G00219, AA39G00147, AA31G00361, AA131G00021, AA88G00010, AA123G00104, AA32G00049, AA10G00253, AA60G00238, AA44G00418,
AA93G00253, AA35G00005, AA99G00016, AA18G00101, AA32G00810, AA30G00128, AA43G00080, AA12G00003, AA30G00358, AA147G00002, AA8G00173, AA53G00673, AA105G00023, AA119G00022, AA139G00016, AA60G00051, AA32G00215, AA65G00296, AA32G00079, AA9G00161, AA102G00062, AA10G00047, AA29G00119, AA5G00096, AA7G00015,
AA1G00141, AA4G00160, AA255G00007, AA15G00135, AA31G00466, AA18G00090, AA7G00049, AA44G00701, AA152G00001, AA5G00039, AA9G00093, AA32G00819, AA16G00046, AA74G00032, AA31G00436, AA60G00096, AA32G01033, AA31G00379, AA12G00056, AA1G00142, AA32G00068, AA31G00832, AA27G00198, AA32G01062, AA14G00027,
AA32G00615, AA9G00102, AA30G00347, AA7G00149, AA625G00002, AA56G00053, AA837G00001, AA87G00006, AA5G00134, AA10G00087, AA32G01168, AA61G00135, AA15G00090, AA21G00483, AA29G00165, AA11G00148, AA4G00019, AA38G00037, AA7G00061, AA29G00075, AA48G00019, AA32G00046, AA33G00127, AA19G00274, AA157G00001,
AA57G00012, AA60G00032, AA93G00133, AA21G00478, AA7G00102, AA13G00128, AA39G00442, AA13G00073, AA32G00545, AA32G00274, AA131G00006, AA58G00013, AA8G00159, AA53G00449, AA60G00052, AA53G01395, AA32G00991, AA19G00275, AA87G00091, AA32G00814, AA3G00137, AA25G00042, AA13G00068, AA32G00559, AA3G00284,
AA106G00013, AA39G00813, AA31G00101, AA57G00213, AA14G00007, AA44G00165, AA39G00435, AA12G00169, AA60G00156, AA53G00625, AA43G00088, AA32G00180, AA32G00588, AA53G01235, AA53G00443, AA29G00026, AA67G00026, AA46G00117, AA9G00196, AA8G00028, AA54G00044, AA44G00565, AA32G00657, AA46G00122, AA57G00291,
AA54G00412, AA8G00230, AA61G00248, AA14G00077, AA39G00549, AA40G00270, AA57G00472, AA19G00079, AA29G00108, AA26G00463, AA34G00049, AA39G00269, AA40G00139, AA81G00051, AA32G00428, AA20G00009, AA32G00537, AA48G00021, AA33G00128, AA26G00672, AA53G01279, AA33G00250, AA32G00740, AA32G00244, AA32G00067,
AA491G00001, AA4G00132, AA20G00081, AA19G00469, AA53G00658, AA14G00012, AA10G00194, AA5G00243, AA32G00045, AA32G00214, AA4G00338, AA32G00496, AA26G00007, AA79G00025, AA40G00477, AA10G00242, AA46G00002, AA3G00076, AA53G00738, AA5G00180, AA26G00814, AA33G00181, AA32G00123, AA44G00635, AA54G00368,
AA32G00836, AA10G00097, AA32G00101, AA24G00037, AA4G00265, AA246G00008, AA4G00275, AA6G00004, AA44G00578, AA2G00109, AA14G00033, AA21G00042, AA143G00010, AA20G00054, AA53G00549, AA31G00392, AA29G00315, AA19G00213, AA8G00038, AA12G00054, AA8G00040, AA46G00007, AA32G00929, AA32G00265, AA78G00037,
AA32G01218, AA26G00669, AA53G01065, AA30G00117, AA31G00198, AA87G00029, AA1G00053, AA31G00308, AA54G00404, AA1029G00001, AA558G00001, AA12G00004, AA54G00343, AA148G00006, AA33G00282, AA40G00212, AA40G00399, AA40G00502, AA32G00226, AA46G00006, AA53G00519, AA32G00807, AA4G00308, AA89G00020, AA54G00051,
AA32G00471, AA57G00026, AA53G01368, AA39G00643, AA39G00117, AA29G00264, AA32G00611, AA18G00241, AA61G00539, AA44G00188, AA7G00019, AA39G00118, AA32G00401, AA40G00055, AA10G00380, AA30G00146, AA54G00330, AA14G00080, AA32G00043, AA18G00069, AA54G00204, AA57G00028, AA36G00063, AA7G00089, AA10G00291,
AA46G00091, AA53G00608, AA26G00674, AA2G00087, AA134G00042, AA188G00005, AA32G00812, AA14G00090, AA94G00008, AA39G00554, AA5G00052, AA32G00605, AA31G00203, AA61G00683, AA53G01307, AA31G00210, AA30G00140, AA60G00290, AA26G00575, AA250G00005, AA44G00444, AA18G00003, AA29G00113, AA18G00010, AA156G00001,
AA83G00020, AA26G00596, AA7G00039, AA139G00015, AA31G00026, AA31G00053, AA29G00183, AA40G00359, AA65G00284, AA53G00870, AA53G01391, AA44G00705, AA4G00252, AA198G00033, AA32G00811, AA8G00115, AA296G00005, AA127G00006, AA118G00055, AA33G00034, AA53G01299, AA40G00366, AA56G00022, AA53G01305, AA430G00001,
AA216G00006, AA29G00160, AA18G00187, AA39G00714, AA10G00016, AA16G00065, AA40G00494, AA31G00102, AA65G00210, AA39G00350, AA61G00596, AA102G00046, AA123G00112, AA31G00664, AA32G00718, AA53G00662, AA81G00033, AA26G00502, AA29G00042, AA8G00231, AA31G00305, AA8G00067, AA56G00006, AA32G00066, AA13G00055,
AA31G00095, AA10G00005, AA30G00077, AA7G00024, AA123G00129, AA31G00041, AA44G00636, AA15G00266, AA19G00121, AA27G00064, AA65G00039, AA32G00809, AA9G00197, AA32G00063, AA9G00166, AA15G00309, AA57G00101, AA10G00045, AA7G00122, AA23G00049, AA31G00389, AA32G00308, AA61G00564, AA26G00318, AA4G00177,
AA33G00009, AA31G00354, AA54G00112, AA53G00622, AA22G00052, AA61G00045, AA61G00679, AA46G00130, AA10G00442, AA10G00427, AA53G00684, AA32G00560, AA21G00293, AA61G00675, AA10G00462, AA1G00114, AA281G00001, AA15G00035, AA32G01094, AA31G00733, AA44G00058, AA61G00160, AA37G00193, AA26G00460, AA462G00006,
AA32G00815, AA43G00003, AA53G00857, AA32G01181, AA53G01282, AA57G00102, AA91G00011, AA53G01349, AA46G00017, AA32G00467, AA32G00257, AA30G00076, AA53G00933, AA144G00006, AA683G00002, AA26G00609, AA742G00001, AA326G00006, AA39G00669, AA60G00174, AA32G00065, AA31G00851, AA31G00620, AA3G00283, AA183G00005,
AA12G00097, AA10G00100, AA61G00581, AA62G00022, AA53G01378, AA53G00834, AA33G00223, AA32G00558, AA46G00033, AA26G00361, AA31G00853, AA102G00004, AA61G00645, AA44G00311, AA21G00284, AA53G01261, AA44G00349, AA7G00006, AA40G00029, AA44G00203, AA4G00163, AA6G00129, AA32G00042, AA53G00572, AA31G00351,
AA61G00610, AA131G00032, AA21G00268, AA33G00224, AA8G00241, AA79G00032, AA37G00192, AA72G00014, AA5G00196, AA102G00003, AA4G00209, AA10G00404, AA5G00092, AA42G00015, AA37G00198, AA38G00095, AA10G00328, AA53G01321, AA60G00064, AA93G00175, AA31G00756, AA20G00106, AA31G00034, AA57G00355, AA65G00325,
AA53G00548, AA109G00007, AA198G00024, AA53G00216, AA32G00905, AA26G00634, AA102G00023, AA32G00044, AA89G00037, AA19G00454, AA31G00153, AA8G00327, AA10G00465, AA32G00907, AA131G00012, AA11G00081, AA70G00013, AA40G00073, AA44G00622, AA39G00428, AA73G00002, AA29G00317, AA70G00027, AA586G00001, AA53G00744,
AA57G00178, AA93G00217, AA13G00019, AA30G00086, AA32G00943, AA53G01331, AA29G00164, AA7G00090, AA32G00070, AA39G00795, AA79G00010, AA54G00353, AA53G00898, AA8G00204, AA26G00150, AA19G00367, AA123G00049, AA31G00801, AA32G00048, AA33G00259, AA32G01137, AA44G00379, AA30G00350, AA26G00788, AA6G00348,
AA21G00461, AA57G00025, AA37G00191, AA150G00004, AA102G00011, AA54G00007, AA4G00247, AA4G00129, AA61G00374, AA10G00112, AA93G00085, AA53G00441, AA17G00103, AA32G00504, AA16G00087, AA61G00502, AA31G00407, AA143G00011, AA60G00291, AA93G00020, AA25G00032, AA116G00001, AA25G00056, AA21G00064, AA39G00226,
AA57G00185, AA32G01074, AA43G00002, AA93G00232, AA23G00103, AA41G00005, AA93G00125, AA8G00219, AA32G00236, AA10G00142, AA27G00208, AA97G00004, AA10G00339, AA198G00018, AA26G00511, AA4G00143, AA2G00146, AA123G00055, AA534G00001, AA10G00211, AA31G00167, AA27G00031, AA4G00142, AA883G00001, AA2G00036,
AA20G00127, AA6G00308, AA32G01128, AA10G00403, AA5G00093, AA65G00098, AA32G00540, AA53G01303, AA93G00216, AA53G00714, AA32G00942, AA38G00074, AA53G00775, AA44G00535, AA26G00647, AA26G00617, AA10G00343, AA31G00877, AA5G00280, AA68G00039, AA39G00574, AA56G00038, AA23G00056, AA44G00449, AA31G00663,
AA60G00026, AA6G00329, AA15G00134, AA13G00124, AA123G00106, AA46G00014, AA74G00027, AA368G00001, AA87G00207, AA32G00077, AA1399G00001, AA81G00003, AA123G00035, AA53G01158, AA123G00077, AA39G00681, AA57G00027, AA123G00004, AA13G00135, AA54G00045, AA5G00079, AA9G00107, AA31G00252, AA55G00006, AA40G00535,
AA10G00440, AA10G00455, AA30G00365, AA44G00638, AA44G00640, AA57G00219, AA26G00040, AA46G00125, AA57G00201, AA39G00454, AA53G00821, AA32G01123, AA18G00122, AA18G00110, AA1G00134, AA693G00002, AA53G01280, AA40G00378, AA8G00205, AA10G00147, AA31G00860, AA8G00280, AA44G00198, AA474G00001, AA26G00154,
AA76G00004, AA31G00142, AA44G00288, AA44G00310, AA31G00437, AA31G00549, AA8G00243, AA70G00030, AA30G00275, AA21G00280, AA8G00088, AA93G00028, AA60G00237, AA3G00036, AA29G00084, AA40G00218, AA72G00028, AA21G00482, AA31G00456, AA4G00008, AA18G00102, AA32G00256, AA53G00615, AA31G00287, AA44G00536,
AA61G00532, AA61G00459, AA30G00179, AA53G00006, AA31G00611, AA17G00058, AA3G00277, AA54G00419, AA33G00226, AA32G01182, AA31G00765, AA32G00834, AA5G00044, AA44G00182, AA3G00258, AA93G00107, AA5G00135, AA20G00072, AA32G01122, AA105G00037, AA10G00042, AA32G00316, AA3G00184, AA42G00050, AA27G00005,
AA430G00002, AA31G00020, AA4G00263, AA12G00170, AA275G00003, AA62G00080, AA61G00583, AA2G00114, AA32G00100, AA36G00015, AA96G00090, AA61G00682, AA32G00442, AA57G00029, AA65G00086, AA32G01136, AA102G00043, AA61G00171, AA53G00316, AA24G00053, AA2G00229, AA11G00091, AA33G00081, AA10G00464, AA39G00189,
AA96G00021, AA40G00350, AA53G00873, AA10G00300, AA65G00288, AA148G00005, AA93G00134, AA4G00322, AA29G00182, AA53G00624, AA93G00141, AA44G00234, AA19G00212, AA7G00018, AA87G00247, AA96G00032, AA29G00319, AA32G00587, AA123G00084, AA26G00508, AA32G00801, AA32G00733, AA21G00253, AA98G00016, AA29G00162,
AA18G00050, AA25G00045, AA31G00089, AA312G00001, AA4G00162, AA53G00204, AA53G01342, AA89G00022, AA30G00338, AA31G00640, AA25G00046, AA44G00219, AA8G00207, AA15G00256, AA108G00005, AA29G00159, AA1G00109, AA34G00022, AA13G00131, AA10G00099, AA46G00166, AA3G00111, AA78G00041, AA33G00287, AA8G00300,
AA26G00763, AA34G00044, AA42G00035, AA31G00103, AA24G00009, AA87G00034, AA31G00371, AA30G00100, AA87G00187, AA32G01151, AA32G00618, AA44G00720, AA42G00030, AA4G00128, AA32G00064, AA27G00022, AA102G00028, AA53G00203, AA22G00076, AA19G00165, AA53G00698, AA46G00113, AA658G00001, AA26G00464, AA96G00113,
AA23G00094, AA44G00267, AA53G00600, AA67G00035, AA10G00092, AA60G00065, AA18G00162, AA53G01423, AA32G00001, AA102G00336, AA6G00227, AA19G00089, AA44G00727, AA32G00676, AA61G00118, AA31G00490, AA9G00069, AA44G00570, AA65G00260, AA65G00153, AA21G00475, AA21G00246
